2763671.3 (emmamglass/ProbioticsAndWomensHealth): Monoterpenoid biosynthesis
Organism: Jingyaoa shaoxingensis
4 reactions and 1 gene.
The model file names no subsystems; reactions are grouped by the subsystem or pathway that their identifiers have in BiGG, VMH, KEGG or MetaCyc, so a group may be only a fragment of its pathway.

1. (-)-Limonene,NADPH:oxygen oxidoreductase (6-hydroxylating), EC 1.14.13.48
   Limonene + NADPH + O2 + H+ => (-)-trans-Carveol + H2O + NADP  (cytosol)
   Genes: ag:AAC25032

2. Carveol Dehydrogenase, EC 1.1.1.243
   NADP + (-)-trans-Carveol <=> Carvol + NADPH + H+  (cytosol)
   Genes: ag:AAC25032

3. (-)-Limonene,NADPH:oxygen oxidoreductase (7-hydroxylating), EC 1.14.13.49
   NADPH + O2 + H+ + Limonene => Perillyl alcohol + H2O + NADP  (cytosol)
   Genes: ag:AAC25032

4. Geranyl-Diphosphate Diphosphate-Lyase [Cyclizing, (-)-Endo-Fenchol-Forming], EC 4.2.3.10
   H2O + Geranyldiphosphate <=> Fenchyl alcohol + PPi + H+  (cytosol)